RNA biosynthesis > RNA polymerase II-dependent transcription > RNA polymerase-II phosphorylation/dephosphorylation > group-II phosphatase
Arabidopsis thaliana, MapMan bin assignment (PLAZA 5.0)

Identifier: 15.3.2.3
Parent bin: RNA biosynthesis > RNA polymerase II-dependent transcription > RNA polymerase-II phosphorylation/dephosphorylation

Genes assigned to this bin (1):
- CPL4 (C-terminal domain phosphatase-like 4)
